Organism: Cucumis sativus L.
Source: MapMan bin assignment (PLAZA 5.0)

Genes assigned to this bin (1):
- CsaV3_2G006940

MapMan bin: RNA processing > pre-mRNA splicing > U2-type-intron-specific major spliceosome > U4/U6 U5 small nuclear ribonucleoprotein particle (snRNP) > protein factor (SNU23)
Identifier: 16.2.1.5.2
Parent bin: RNA processing > pre-mRNA splicing > U2-type-intron-specific major spliceosome > U4/U6 U5 small nuclear ribonucleoprotein particle (snRNP)
